S-adenosylmethioninamine biosynthesis in Fontibacillus panacisegetis

Class: Amine and polyamine biosynthesis. Proteins placed by automatic annotation (unreviewed entries).

Sub-pathway: S-adenosylmethioninamine from S-adenosyl-L-methionine
Step 1 of 1: adenosylmethionine decarboxylase (EC 4.1.1.50). Genes: speH (SAMN04488542_10841, A0A1G7JNA9), speH (FHR92_004556, A0A7W3SXJ6)
  S-adenosyl-L-methionine + H(+) = S-adenosyl 3-(methylsulfanyl)propylamine + CO2 [RHEA:15981]
